RNA processing > RNA modification > tRNA maturation > tRNA thiolation CTU1-URM1 pathway > adenylyltransferase (CNX5)
Zea mays, MapMan bin assignment (MapMan store resource 537)

Identifier: 16.2.4.13.3
Parent bin: RNA processing > RNA modification > tRNA maturation > tRNA thiolation CTU1-URM1 pathway

Genes assigned to this bin (3):
- LOC100191959 (adenylyltransferase and sulfurtransferase MOCS3 2)
- LOC100280109 (adenylyltransferase and sulfurtransferase MOCS3)
- LOC103638013 (adenylyltransferase and sulfurtransferase MOCS3-1)
